Organism: Natranaeroarchaeum sulfidigenes. Proteins placed by automatic annotation (unreviewed entries).

Sub-pathway: glycine from L-serine
Step 1 of 1: glycine hydroxymethyltransferase (EC 2.1.2.1). Genes: glyA (AArcS_1253, A0A897MK41)
  (6R)-5,10-methylene-5,6,7,8-tetrahydrofolate + glycine + H2O = (6S)-5,6,7,8-tetrahydrofolate + L-serine [RHEA:15481]

Pathway: glycine biosynthesis (amino-acid biosynthesis) in Natranaeroarchaeum sulfidigenes.
